Glycolysis in Saccharopolyspora elongata

Class: Carbohydrate degradation. Proteins placed by automatic annotation (unreviewed entries).

Sub-pathway: D-glyceraldehyde 3-phosphate and glycerone phosphate from D-glucose
Step 2 of 4: glucose-6-phosphate isomerase (EC 5.3.1.9). Genes: pgi (E1288_31055, A0A4R4YB88)
  alpha-D-glucose 6-phosphate = beta-D-fructose 6-phosphate [RHEA:11816]
Step 3 of 4: diphosphate--fructose-6-phosphate 1-phosphotransferase (EC 2.7.1.90). Genes: pfp (E1288_07950, A0A4R4Z7A9)
  beta-D-fructose 6-phosphate + diphosphate = beta-D-fructose 1,6-bisphosphate + phosphate + H(+) [RHEA:13613]
Step 3 of 4: 6-phosphofructokinase (EC 2.7.1.11). Genes: pfkA (E1288_40560, A0A4V2YJ39)
  beta-D-fructose 6-phosphate + ATP = beta-D-fructose 1,6-bisphosphate + ADP + H(+) [RHEA:16109]
Step 4 of 4: fructose-bisphosphate aldolase (EC 4.1.2.13). Genes: E1288_40595 (A0A4R4Y3E3), fbaA (E1288_06090, A0A4R4Z910)
  beta-D-fructose 1,6-bisphosphate = D-glyceraldehyde 3-phosphate + dihydroxyacetone phosphate [RHEA:14729]

Sub-pathway: D-glyceraldehyde 3-phosphate from glycerone phosphate
Step 1 of 1: triose-phosphate isomerase (EC 5.3.1.1). Genes: tpiA (E1288_31125, A0A4R4YDL0)
  D-glyceraldehyde 3-phosphate = dihydroxyacetone phosphate [RHEA:18585]

Sub-pathway: pyruvate from D-glyceraldehyde 3-phosphate
Step 2 of 5: phosphoglycerate kinase (EC 2.7.2.3). Genes: pgk (E1288_31130, A0A4R4YCT2)
  (2R)-3-phosphoglycerate + ATP = (2R)-3-phospho-glyceroyl phosphate + ADP [RHEA:14801]
Step 3 of 5: phosphoglycerate mutase (2,3-diphosphoglycerate-dependent) (EC 5.4.2.11); phosphoglycerate mutase (2,3-diphosphoglycerate-independent) (EC 5.4.2.12). Genes: gpmA (E1288_45175, A0A4R4XRL1)
  (2R)-2-phosphoglycerate = (2R)-3-phosphoglycerate [RHEA:15901]
Step 4 of 5: phosphopyruvate hydratase (EC 4.2.1.11). Genes: eno (E1288_23770, A0A4R4YVK5)
  (2R)-2-phosphoglycerate = phosphoenolpyruvate + H2O [RHEA:10164]
Step 5 of 5: pyruvate kinase (EC 2.7.1.40). Genes: pyk (E1288_44750, A0A4V2YIB6)
  pyruvate + ATP = phosphoenolpyruvate + ADP + H(+) [RHEA:18157]
